Cell wall organisation > sporopollenin > exine wall formation > primexine deposition factor (NPU)
Ananas comosus, MapMan bin assignment (PLAZA 5.0)

Identifier: 21.8.3.3
Parent bin: Cell wall organisation > sporopollenin > exine wall formation

Genes assigned to this bin (1):
- Aco011138
